Coenzyme metabolism > tetrahydrofolate metabolism > p-aminobenzoate biosynthesis
Calamus simplicifolius, MapMan bin assignment (PLAZA 5.0)

Identifier: 7.5.1
Parent bin: Coenzyme metabolism > tetrahydrofolate metabolism
Child terms with annotated genes: Coenzyme metabolism > tetrahydrofolate metabolism > p-aminobenzoate biosynthesis > aminodeoxychorismate synthase (1); Coenzyme metabolism > tetrahydrofolate metabolism > p-aminobenzoate biosynthesis > aminodeoxychorismate lyase (3)

Coenzyme metabolism > tetrahydrofolate metabolism > p-aminobenzoate biosynthesis > aminodeoxychorismate synthase (1):
CALSI_Maker00029045

Coenzyme metabolism > tetrahydrofolate metabolism > p-aminobenzoate biosynthesis > aminodeoxychorismate lyase (3):
CALSI_Maker00046292, CALSI_Maker00018650, CALSI_Maker00043332
